Pathway: Cell cycle - Caulobacter - Paracoccus methylovorus
KEGG pathway pmeh04112
Organism: Paracoccus methylovorus (Prokaryotes > Bacteria > Alphaproteobacteria > Paracoccus)
Genes are placed on KEGG's reference pathway by orthology. The organism may not use every step.
Class: Cellular Processes > Cell growth and death

Interactions and regulation (reference wiring, genes placed by orthology):
  dnaA induces expression of JWJ88_13885 [dnaB].
  JWJ88_02155 [cckA] activates JWJ88_13605 [chpT] by phosphorylation.
  JWJ88_13605 [chpT] activates JWJ88_04910 [ctrA] by phosphorylation.
  JWJ88_04910 [ctrA] induces expression of JWJ88_13785 [ftsQ], ftsZ, ftsA, JWJ88_13750 [ftsW], JWJ88_13755 [murG], JWJ88_06910 [ccrM] and JWJ88_06395 [pleD].
  lon inhibits JWJ88_06910 [ccrM].
  The complex of JWJ88_06110 [clpP]/JWJ88_10755 [clpP] + clpX inhibits JWJ88_04910 [ctrA].

Genes:
  lon (JWJ88_16525): endopeptidase La [K01338; EC 3.4.21.53]
  JWJ88_06110: ATP-dependent Clp protease proteolytic subunit [K01358; EC 3.4.21.92]
  JWJ88_10755: ATP-dependent Clp protease proteolytic subunit [K01358; EC 3.4.21.92]
  dnaA (JWJ88_13550): chromosomal replication initiator protein DnaA [K02313]
  JWJ88_13885: replicative DNA helicase [K02314; EC 5.6.2.3]
  JWJ88_06395: diguanylate cyclase [K02488; EC 2.7.7.65]
  JWJ88_13755: UDP-N-acetylglucosamine--N-acetylmuramyl-(pentapeptide) pyrophosphoryl-undecaprenol N-acetylglucosamine transferase [K02563; EC 2.4.1.227]
  ftsZ (JWJ88_13795): cell division protein FtsZ [K03531]
  clpX (JWJ88_06105): ATP-dependent Clp protease ATP-binding subunit ClpX [K03544]
  JWJ88_13750: cell division protein FtsW [K03588; EC 2.4.99.28]
  JWJ88_13785: cell division protein FtsQ/DivIB [K03589]
  ftsA (JWJ88_13790): cell division protein FtsA [K03590]
  rseP (JWJ88_06320): RIP metalloprotease RseP [K11749; EC 3.4.24.-]
  JWJ88_06910: site-specific DNA-methyltransferase [K13581; EC 2.1.1.72]
  JWJ88_04910: response regulator transcription factor [K13584]
  JWJ88_02155: response regulator [K13587; EC 2.7.13.3]
  JWJ88_13605: histidine phosphotransferase [K13588]
